# Cell wall organisation > hemicellulose > xylan > biosynthesis > glucuronosyltransferase activities > glucuronoxylan glucuronosyltransferase (IRX7)

Organism: Asparagus officinalis
Source: MapMan bin assignment (PLAZA 5.0)

Genes assigned to this bin (2):
- evm.TU.AsparagusV1_04.1267.V1.1
- evm.TU.AsparagusV1_10.1550.V1.1

Identifier: 21.2.2.1.2.2
Parent bin: Cell wall organisation > hemicellulose > xylan > biosynthesis > glucuronosyltransferase activities
